Fatty Acid Degradation in Mycobacterium sinense 852014 51077 SCH5608930 a
Subsystem of EMBL GEMs Mycobacterium sinense 852014 51077 SCH5608930 a, a genome-scale metabolic model of Mycobacterium sinense 852014 51077 SCH5608930 a. It holds 3 reactions and 9 genes.
The model file names no subsystems; reactions are grouped by the subsystem or pathway that their identifiers have in BiGG, VMH, KEGG or MetaCyc, so a group may be only a fragment of its pathway.

- Crotonoyl-CoA + H+ + NADH -> Butanoyl-CoA + NAD+ in the cytosol. Acyl-CoA dehydrogenase (butanoyl-CoA) (EC 1.3.99.2), encoded by WP_064853211.1 or WP_064853386.1 or WP_064853931.1 or WP_064854453.1 or WP_064855541.1.
- H+ + Trans-Hex-2-enoyl-CoA + NADH -> Hexanoyl-CoA (n-C6:0CoA) + NAD+ in the cytosol. Acyl-CoA dehydrogenase (hexanoyl-CoA) (EC 1.3.1.44), encoded by WP_064853211.1 or WP_064854453.1 or WP_064855541.1.
- ATP + CoA + Tetradecanoate (n-C14:0) -> AMP + Diphosphate + Tetradecanoyl-CoA (n-C14:0CoA) in the cytosol. Fatty acid  CoA ligase  tetradecanoate, encoded by WP_064853344.1 or WP_064853502.1 or WP_064857002.1 or WP_082947094.1.